# Viral life cycle - HIV-1 - Psychromonas sp. CNPT3
KEGG pathway psy03250
Organism: Psychromonas sp. CNPT3 (Prokaryotes > Bacteria > other Gammaproteobacteria > Psychromonas)
Projected from a reference pathway through KEGG orthologs, so not all of it need apply to this organism.
Class: Genetic Information Processing > Information processing in viruses

Genes:
* PCNPT3_04035: cyclophilin type peptidyl-prolyl cis-trans isomerase [K03767; EC 5.2.1.8]
